Pathway: Arginine and proline metabolism - Chimaeribacter arupi
KEGG pathway caru00330
Organism: Chimaeribacter arupi (Prokaryotes > Bacteria > Enterobacteria > Chimaeribacter)
Projected from a reference pathway through KEGG orthologs, so not all of it need apply to this organism.
Class: Metabolism > Amino acid metabolism

[Arginine succinyltransferase pathway, arginine => glutamate (module M00879, complete in this genome)]
1. L-Arginine => N2-Succinyl-L-arginine. Succinyl-CoA + L-Arginine <=> CoA + N2-Succinyl-L-arginine (R00832, EC 2.3.1.109). Catalysed by arginine N-succinyltransferase: astA (P0E69_03520).
2. N2-Succinyl-L-arginine => N2-Succinyl-L-ornithine. N2-Succinyl-L-arginine + 2 H2O <=> N2-Succinyl-L-ornithine + CO2 + 2 Ammonia (R04189, EC 3.5.3.23). Catalysed by succinylarginine dihydrolase: astB (P0E69_03510).
3. N2-Succinyl-L-ornithine => N-Succinyl-L-glutamate 5-semialdehyde. N2-Succinyl-L-ornithine + 2-Oxoglutarate <=> N-Succinyl-L-glutamate 5-semialdehyde + L-Glutamate (R04217, EC 2.6.1.81). Catalysed by succinylornithine aminotransferase: P0E69_03525.
4. N-Succinyl-L-glutamate 5-semialdehyde => N-Succinyl-L-glutamate. N-Succinyl-L-glutamate 5-semialdehyde + NAD+ + H2O <=> N-Succinyl-L-glutamate + NADH + H+ (R05049, EC 1.2.1.71). Catalysed by succinylglutamic semialdehyde dehydrogenase: astD (P0E69_03515).
5. N-Succinyl-L-glutamate => L-Glutamate. N-Succinyl-L-glutamate + H2O <=> L-Glutamate + Succinate (R00411, EC 3.5.1.96). Catalysed by succinylglutamate desuccinylase: astE (P0E69_03505).

[Proline biosynthesis, glutamate => proline (module M00015, complete in this genome)]
1. L-Glutamate => L-Glutamyl 5-phosphate. ATP + L-Glutamate <=> ADP + L-Glutamyl 5-phosphate (R00239, EC 2.7.2.11). Catalysed by glutamate 5-kinase: proB (P0E69_15685).
2. L-Glutamyl 5-phosphate => L-Glutamate 5-semialdehyde. L-Glutamate 5-semialdehyde + Orthophosphate + NADP+ <=> L-Glutamyl 5-phosphate + NADPH + H+ (R03313, EC 1.2.1.41). Catalysed by glutamate-5-semialdehyde dehydrogenase: proA (P0E69_15680).
3. L-Glutamate 5-semialdehyde <=> (S)-1-Pyrroline-5-carboxylate. L-Glutamate 5-semialdehyde <=> (S)-1-Pyrroline-5-carboxylate + H2O (R03314). Non-enzymatic.
4. (S)-1-Pyrroline-5-carboxylate <=> L-Proline. L-Proline + NADP+ <=> (S)-1-Pyrroline-5-carboxylate + NADPH + H+ (R01251, EC 1.5.1.2). Catalysed by pyrroline-5-carboxylate reductase: proC (P0E69_03635).

[GABA biosynthesis, prokaryotes, putrescine => GABA (module M00136, partly present)]
1. Putrescine => gamma-L-Glutamylputrescine. ATP + L-Glutamate + Putrescine <=> ADP + Orthophosphate + gamma-L-Glutamylputrescine (R07414, EC 6.3.1.11). Catalysed by gamma-glutamylputrescine synthase: P0E69_06635.
2. gamma-L-Glutamylputrescine => gamma-Glutamyl-gamma-aminobutyraldehyde. gamma-L-Glutamylputrescine + H2O + Oxygen <=> gamma-Glutamyl-gamma-aminobutyraldehyde + Ammonia + Hydrogen peroxide (R07415, EC 1.4.3.-). Catalysed by gamma-glutamylputrescine oxidase: P0E69_06615.
3. gamma-Glutamyl-gamma-aminobutyraldehyde => 4-(L-gamma-Glutamylamino)butanoate. Reaction R07417 or R07418. No gene is listed for this step.
4. 4-(L-gamma-Glutamylamino)butanoate => 4-Aminobutanoate. 4-(L-gamma-Glutamylamino)butanoate + H2O <=> 4-Aminobutanoate + L-Glutamate (R07419, EC 3.5.1.94). Catalysed by gamma-glutamyl-gamma-aminobutyrate hydrolase: puuD (P0E69_06625).

[Proline metabolism (module M00972, partly present)]
1. L-Ornithine <=> L-Glutamate 5-semialdehyde. L-Ornithine + 2-Oxoglutarate <=> L-Glutamate 5-semialdehyde + L-Glutamate (R00667, EC 2.6.1.13). Catalysed by ornithine--oxo-acid transaminase: P0E69_06595.
2. L-Glutamate 5-semialdehyde <=> (S)-1-Pyrroline-5-carboxylate. L-Glutamate 5-semialdehyde <=> (S)-1-Pyrroline-5-carboxylate + H2O (R03314). Non-enzymatic.
3. (S)-1-Pyrroline-5-carboxylate <=> L-Proline. L-Proline + NAD+ <=> (S)-1-Pyrroline-5-carboxylate + NADH + H+ (R01248, EC 1.5.1.2). Catalysed by pyrroline-5-carboxylate reductase: proC. Alternatively: Reaction R01251 (proC), as in step 4 of module M00015.
4. L-Proline => (S)-1-Pyrroline-5-carboxylate. Reaction R01253. No gene is listed for this step.

[Polyamine biosynthesis, arginine => agmatine => putrescine => spermidine (module M00133, partly present)]
1. L-Arginine => Agmatine. L-Arginine <=> Agmatine + CO2 (R00566, EC 4.1.1.19). Catalysed by arginine decarboxylase: P0E69_12545; arginine decarboxylase: speA (P0E69_03690).
2. Agmatine => Putrescine. Agmatine + H2O <=> Putrescine + Urea (R01157, EC 3.5.3.11). Catalysed by agmatinase: speB (P0E69_03695).
3. New starting compound: S-Adenosyl-L-methionine => S-Adenosylmethioninamine. Reaction R00178. No gene is listed for this step.
4. S-Adenosylmethioninamine + Putrescine => Spermidine. Reaction R01920. No gene is listed for this step.

[Further reactions]
- N4-Acetylaminobutanal => 4-Acetamidobutanoate. N4-Acetylaminobutanal + NAD+ + H2O <=> 4-Acetamidobutanoate + NADH + H+ (R05050, EC 1.2.1.3). Catalysed by aldehyde dehydrogenase (NAD+): P0E69_07480.
- L-Ornithine => Putrescine. L-Ornithine <=> Putrescine + CO2 (R00670, EC 4.1.1.17). Catalysed by ornithine decarboxylase: speF (P0E69_02885), speF (P0E69_03555).
- 4-Guanidinobutanamide => 4-Guanidinobutanoate. 4-Guanidinobutanamide + H2O <=> 4-Guanidinobutanoate + Ammonia (R03180, EC 3.5.1.4). Catalysed by amidase: P0E69_21200.
- 4-Aminobutyraldehyde => 4-Aminobutanoate. 4-Aminobutyraldehyde + NADP+ + H2O <=> 4-Aminobutanoate + NADPH + H+ (R01986, EC 1.2.1.3). Catalysed by aldehyde dehydrogenase (NAD+): P0E69_07480.
- 4-Aminobutyraldehyde => 4-Aminobutanoate. 4-Aminobutyraldehyde + NAD+ + H2O <=> 4-Aminobutanoate + NADH + H+ (R02549, EC 1.2.1.3). Catalysed by aldehyde dehydrogenase (NAD+): P0E69_07480.
- Creatinine => N-Methylhydantoin. Creatinine + H2O <=> N-Methylhydantoin + Ammonia (R02922, EC 3.5.4.21). Catalysed by cytosine/creatinine deaminase: codA (P0E69_10170).
- L-1-Pyrroline-3-hydroxy-5-carboxylate => Hydroxyproline. Hydroxyproline + NAD+ <=> L-1-Pyrroline-3-hydroxy-5-carboxylate + NADH + H+ (R03291, EC 1.5.1.2). Catalysed by pyrroline-5-carboxylate reductase: proC.
- L-1-Pyrroline-3-hydroxy-5-carboxylate => Hydroxyproline. Hydroxyproline + NADP+ <=> L-1-Pyrroline-3-hydroxy-5-carboxylate + NADPH + H+ (R03293, EC 1.5.1.2). Catalysed by pyrroline-5-carboxylate reductase: proC.
- L-erythro-4-Hydroxyglutamate => (4R)-4-Hydroxy-2-oxoglutarate. L-erythro-4-Hydroxyglutamate + 2-Oxoglutarate <=> (4R)-4-Hydroxy-2-oxoglutarate + L-Glutamate (R05052, EC 2.6.1.1). Catalysed by aspartate aminotransferase: P0E69_12925.
- Peptide => L-Proline. Peptide + H2O <=> L-Proline + Peptide (R00135, EC 3.4.11.5). Catalysed by proline iminopeptidase: pip (P0E69_11955).

[Modules complete in this genome]
- Proline biosynthesis, glutamate => proline (M00015)
- Arginine succinyltransferase pathway, arginine => glutamate (M00879)
